EMBL GEMs Micromonospora chersina DSM 44151: Galactose metabolism
Organism: Micromonospora chersina DSM 44151
4 reactions and 2 genes.
The model file names no subsystems; reactions are grouped by the subsystem or pathway that their identifiers have in BiGG, VMH, KEGG or MetaCyc, so a group may be only a fragment of its pathway.

- Alpha-D-Galactose 1-phosphate + H+ + UTP <=> Diphosphate + UDPgalactose in the cytosol. Galactose 1 phosphate uridylyltransferase (EC 2.7.7.64), encoded by WP_091318254.1.
- H2O + Raffinose => D-Galactose + Sucrose in the cytosol. Raffinose galactohydrolase (EC 3.2.1.22), encoded by WP_091311432.1.
- H2O + Tryptophanyl-beta-D-glucuronide => D-Glucuronate + H+ + L-Tryptophan in the cytosol. Beta-glucuronidase (tryptophanyl), no gene assigned.
- L-Tryptophan + UDP-D-glucuronate <=> UDP + Tryptophanyl-beta-D-glucuronide in the cytosol. Glucuronosyltransferase (tryptophanyl), no gene assigned.

Genes: WP_091318254.1, WP_091311432.1